Carbohydrate metabolism > oligosaccharide metabolism > galactinol-sucrose galactosyltransferase
Chenopodium quinoa, MapMan bin assignment (MapMan store resource 546)

Identifier: 3.4.2
Parent bin: Carbohydrate metabolism > oligosaccharide metabolism

Genes assigned to this bin (4):
aur62017168-ra, aur62011175-ra, aur62035637-ra, aur62013309-ra
